Organism: Asparagus officinalis
Source: MapMan bin assignment (PLAZA 5.0)

Genes assigned to this bin (16):
evm.TU.AsparagusV1_03.2133.V1.1, evm.TU.AsparagusV1_01.2986.V1.1, evm.TU.AsparagusV1_02.1658.V1.1, evm.TU.AsparagusV1_08.2650.V1.1, evm.TU.AsparagusV1_05.2876.V1.1, evm.TU.AsparagusV1_03.1289.V1.1, evm.TU.AsparagusV1_08.776.V1.1, evm.TU.AsparagusV1_10.1591.V1.1, evm.TU.AsparagusV1_01.2987.V1.1, evm.TU.AsparagusV1_06.348.V1.1, evm.TU.AsparagusV1_10.1585.V1.1, evm.TU.AsparagusV1_04.1797.V1.1, evm.TU.AsparagusV1_04.3243.V1.1, evm.TU.AsparagusV1_07.1015.V1.1, evm.TU.AsparagusV1_06.780.V1.1, evm.TU.AsparagusV1_01.235.V1.1

MapMan bin: RNA biosynthesis > transcriptional regulation > AP2/ERF  transcription factor superfamily > transcription factor (ERF)
Identifier: 15.5.7.1
Parent bin: RNA biosynthesis > transcriptional regulation > AP2/ERF  transcription factor superfamily
